One subsystem of AGORA2 Capnocytophaga ochracea str Holt 25, a genome-scale metabolic model of Capnocytophaga ochracea str Holt 25, version 2.01: 116 reactions and 19 genes.

1. enoyl-[acyl-carrier-protein] reductase (NADH) (n-C10:0), EC 1.3.1.9
   H+ + NADH + trans-Dec-2-enoyl-[acyl-carrier protein] → Decanoyl-ACP (n-C10:0ACP) + NAD+  (cytosol)
   Genes: HMPREF1319_RS10755

2. 3-oxoacyl-[acyl-carrier-protein] synthase (n-C12:0), EC 2.3.1.41
   Decanoyl-ACP (n-C10:0ACP) + H+ + Malonyl-[acyl-carrier protein] → 3-Oxododecanoyl-[acyl-carrier protein] + acyl carrier protein + CO2  (cytosol)
   Genes: ((HMPREF1319_RS08390 or HMPREF1319_RS00510) and (HMPREF1319_RS11305 or HMPREF1319_RS04265 or HMPREF1319_RS05160 or HMPREF1319_RS04275)) or HMPREF1319_RS01050

3. 3-oxoacyl-[acyl-carrier-protein] reductase (n-C12:0), EC 1.1.1.100
   3-Oxododecanoyl-[acyl-carrier protein] + H+ + NADPH ⇌ (R)-3-Hydroxydodecanoyl-[acyl-carrier protein] + NADP+  (cytosol)
   Genes: HMPREF1319_RS01820 or HMPREF1319_RS10800 or HMPREF1319_RS05150 or HMPREF1319_RS00645

4. Fatty-acyl-ACP synthase (n-C14:0ACP), reversed
   acyl carrier protein + CO2 + H2O + Myristoyl-ACP (n-C14:0ACP) + 2 NADP+ → Dodecanoyl-ACP (n-C12:0ACP) + 3 H+ + Malonyl-[acyl-carrier protein] + 2 NADPH  (cytosol)

5. 3-oxoacyl-[acyl-carrier-protein] synthase (n-C14:0), EC 2.3.1.41
   Dodecanoyl-ACP (n-C12:0ACP) + H+ + Malonyl-[acyl-carrier protein] → 3-Oxotetradecanoyl-[acyl-carrier protein] + acyl carrier protein + CO2  (cytosol)
   Genes: ((HMPREF1319_RS04275 or HMPREF1319_RS05160 or HMPREF1319_RS04265 or HMPREF1319_RS11305) and (HMPREF1319_RS08390 or HMPREF1319_RS00510)) or HMPREF1319_RS01050

6. 3-oxoacyl-[acyl-carrier-protein] reductase (n-C14:0), EC 1.1.1.100
   3-Oxotetradecanoyl-[acyl-carrier protein] + H+ + NADPH ⇌ (R)-3-Hydroxytetradecanoyl-[acyl-carrier protein] + NADP+  (cytosol)
   Genes: HMPREF1319_RS01820 or HMPREF1319_RS10800 or HMPREF1319_RS05150 or HMPREF1319_RS00645

7. 3-oxoacyl-[acyl-carrier-protein] synthase (n-C10:0), EC 2.3.1.41
   H+ + Malonyl-[acyl-carrier protein] + Octanoyl-ACP (n-C8:0ACP) → 3-Oxodecanoyl-[acyl-carrier protein] + acyl carrier protein + CO2  (cytosol)
   Genes: ((HMPREF1319_RS00510 or HMPREF1319_RS08390) and (HMPREF1319_RS04275 or HMPREF1319_RS05160 or HMPREF1319_RS04265 or HMPREF1319_RS11305)) or HMPREF1319_RS01050

8. 3-oxoacyl-[acyl-carrier-protein] reductase (n-C10:0), EC 1.1.1.100
   3-Oxodecanoyl-[acyl-carrier protein] + H+ + NADPH ⇌ (R)-3-Hydroxydecanoyl-[acyl-carrier protein] + NADP+  (cytosol)
   Genes: HMPREF1319_RS00645 or HMPREF1319_RS01820 or HMPREF1319_RS05150 or HMPREF1319_RS10800

9. 10-methyl-undecanoyl-ACPmalonyl-[acyl-carrier-protein] C-acyltransferase (decarboxylating), EC 2.3.1.41
   10-methyl-undecanoyl-ACP + H+ + Malonyl-[acyl-carrier protein] → 12-methyl-3-oxo-tridecanoyl-ACP + acyl carrier protein + CO2  (cytosol)
   Genes: (HMPREF1319_RS00510 or HMPREF1319_RS08390) and (HMPREF1319_RS04265 or HMPREF1319_RS11305 or HMPREF1319_RS04275 or HMPREF1319_RS05160)

10. 12-methyl-3-oxo-tridecanoyl-ACPNADP+ oxidoreductase, EC 1.1.1.100
   12-methyl-3-oxo-tridecanoyl-ACP + H+ + NADPH ⇌ 12-methyl-3-hydroxy-tridecanoyl-ACP + NADP+  (cytosol)
   Genes: HMPREF1319_RS01820 or HMPREF1319_RS10800 or HMPREF1319_RS05150 or HMPREF1319_RS00645

11. 10-methyl-dodecanoyl-ACPmalonyl-[acyl-carrier-protein] C-acyltransferase (decarboxylating), EC 2.3.1.41
   10-methyl-dodecanoyl-ACP + H+ + Malonyl-[acyl-carrier protein] → 12-methyl-3-oxo-tetra-decanoyl-ACP + acyl carrier protein + CO2  (cytosol)
   Genes: (HMPREF1319_RS08390 or HMPREF1319_RS00510) and (HMPREF1319_RS11305 or HMPREF1319_RS04265 or HMPREF1319_RS05160 or HMPREF1319_RS04275)

12. 12-methyl-3-oxo-tetra-decanoyl-ACPNADP+ oxidoreductase, EC 1.1.1.100
   12-methyl-3-oxo-tetra-decanoyl-ACP + H+ + NADPH ⇌ 12-methyl-3-hydroxy-tetra-decanoyl-ACP + NADP+  (cytosol)
   Genes: HMPREF1319_RS00645 or HMPREF1319_RS10800 or HMPREF1319_RS05150 or HMPREF1319_RS01820

13. 12-methyl-3-hydroxy-tetra-decanoyl-ACP hydro-lyase, EC 4.2.1.59
   12-methyl-3-hydroxy-tetra-decanoyl-ACP → 12-methyl-trans-tetra-dec-2-enoyl-ACP + H2O  (cytosol)

14. 12-methyl-trans-tetra-dec-2-enoyl-ACPNAD+ oxidoreductase (A-specific), EC 1.3.1.9
   12-methyl-trans-tetra-dec-2-enoyl-ACP + H+ + NADH → 12-methyl-tetra-decanoyl-ACP + NAD+  (cytosol)
   Genes: HMPREF1319_RS10755

15. 12-methyl-tetra-decanoyl-ACPmalonyl-[acyl-carrier-protein] C-acyltransferase (decarboxylating), EC 2.3.1.41
   12-methyl-tetra-decanoyl-ACP + H+ + Malonyl-[acyl-carrier protein] → 14-methyl-3-oxo-hexa-decanoyl-ACP + acyl carrier protein + CO2  (cytosol)
   Genes: (HMPREF1319_RS04275 or HMPREF1319_RS05160 or HMPREF1319_RS04265 or HMPREF1319_RS11305) and (HMPREF1319_RS00510 or HMPREF1319_RS08390)

16. 14-methyl-3-oxo-hexa-decanoyl-ACPNADP+ oxidoreductase, EC 1.1.1.100
   14-methyl-3-oxo-hexa-decanoyl-ACP + H+ + NADPH ⇌ 14-methyl-3-hydroxy-hexa-decanoyl-ACP + NADP+  (cytosol)
   Genes: HMPREF1319_RS00645 or HMPREF1319_RS10800 or HMPREF1319_RS05150 or HMPREF1319_RS01820

17. 14-methyl-3-hydroxy-hexa-decanoyl-ACP hydro-lyase, EC 4.2.1.59
   14-methyl-3-hydroxy-hexa-decanoyl-ACP → 14-methyl-trans-hexa-dec-2-enoyl-ACP + H2O  (cytosol)

18. 14-methyl-trans-hexa-dec-2-enoyl-ACPNAD+ oxidoreductase (A-specific), EC 1.3.1.9
   14-methyl-trans-hexa-dec-2-enoyl-ACP + H+ + NADH → 14-methyl-hexa-decanoyl-ACP + NAD+  (cytosol)
   Genes: HMPREF1319_RS10755

19. 11-methyl-dodecanoyl-ACPmalonyl-[acyl-carrier-protein] C-acyltransferase (decarboxylating), EC 2.3.1.41
   11-methyl-dodecanoyl-ACP + H+ + Malonyl-[acyl-carrier protein] → 13-methyl-3-oxo-tetra-decanoyl-ACP + acyl carrier protein + CO2  (cytosol)
   Genes: (HMPREF1319_RS00510 or HMPREF1319_RS08390) and (HMPREF1319_RS04265 or HMPREF1319_RS11305 or HMPREF1319_RS04275 or HMPREF1319_RS05160)

20. 13-methyl-3-oxo-tetra-decanoyl-ACPNADP+ oxidoreductase, EC 1.1.1.100
   13-methyl-3-oxo-tetra-decanoyl-ACP + H+ + NADPH ⇌ 13-methyl-3-hydroxy-tetra-decanoyl-ACP + NADP+  (cytosol)
   Genes: HMPREF1319_RS05150 or HMPREF1319_RS10800 or HMPREF1319_RS01820 or HMPREF1319_RS00645

21. 13-methyl-3-hydroxy-tetra-decanoyl-ACP hydro-lyase, EC 4.2.1.59
   13-methyl-3-hydroxy-tetra-decanoyl-ACP → 13-methyl-trans-tetra-dec-2-enoyl-ACP + H2O  (cytosol)

22. 13-methyl-trans-tetra-dec-2-enoyl-ACPNAD+ oxidoreductase (A-specific), EC 1.3.1.9
   13-methyl-trans-tetra-dec-2-enoyl-ACP + H+ + NADH → 13-methyl-tetra-decanoyl-ACP + NAD+  (cytosol)
   Genes: HMPREF1319_RS10755

23. 13-methyl-tetra-decanoyl-ACPmalonyl-[acyl-carrier-protein] C-acyltransferase (decarboxylating), EC 2.3.1.41
   13-methyl-tetra-decanoyl-ACP + H+ + Malonyl-[acyl-carrier protein] → 15-methyl-3-oxo-hexa-decanoyl-ACP + acyl carrier protein + CO2  (cytosol)
   Genes: (HMPREF1319_RS08390 or HMPREF1319_RS00510) and (HMPREF1319_RS04275 or HMPREF1319_RS05160 or HMPREF1319_RS04265 or HMPREF1319_RS11305)

24. 15-methyl-3-oxo-hexa-decanoyl-ACPNADP+ oxidoreductase, EC 1.1.1.100
   15-methyl-3-oxo-hexa-decanoyl-ACP + H+ + NADPH ⇌ 15-methyl-3-hydroxy-hexa-decanoyl-ACP + NADP+  (cytosol)
   Genes: HMPREF1319_RS01820 or HMPREF1319_RS05150 or HMPREF1319_RS10800 or HMPREF1319_RS00645

25. 15-methyl-3-hydroxy-hexa-decanoyl-ACP hydro-lyase, EC 4.2.1.59
   15-methyl-3-hydroxy-hexa-decanoyl-ACP → 15-methyl-trans-hexa-dec-2-enoyl-ACP + H2O  (cytosol)

26. 15-methyl-trans-hexa-dec-2-enoyl-ACPNAD+ oxidoreductase (A-specific), EC 1.3.1.9
   15-methyl-trans-hexa-dec-2-enoyl-ACP + H+ + NADH → 15-methyl-hexa-decanoyl-ACP + NAD+  (cytosol)
   Genes: HMPREF1319_RS10755

27. 12-methyl-tridecanoyl-ACPmalonyl-[acyl-carrier-protein] C-acyltransferase (decarboxylating), EC 2.3.1.41
   12-methyl-tridecanoyl-ACP + H+ + Malonyl-[acyl-carrier protein] → 14-methyl-3-oxo-pentadecanoyl-ACP + acyl carrier protein + CO2  (cytosol)
   Genes: (HMPREF1319_RS11305 or HMPREF1319_RS04265 or HMPREF1319_RS05160 or HMPREF1319_RS04275) and (HMPREF1319_RS08390 or HMPREF1319_RS00510)

28. 14-methyl-3-oxo-pentadecanoyl-ACPNADP+ oxidoreductase, EC 1.1.1.100
   14-methyl-3-oxo-pentadecanoyl-ACP + H+ + NADPH ⇌ 14-methyl-3-hydroxy-pentadecanoyl-ACP + NADP+  (cytosol)
   Genes: HMPREF1319_RS00645 or HMPREF1319_RS01820 or HMPREF1319_RS05150 or HMPREF1319_RS10800

29. 3-oxoacyl-[acyl-carrier-protein] synthase (n-C16:0), EC 2.3.1.41
   H+ + Malonyl-[acyl-carrier protein] + Myristoyl-ACP (n-C14:0ACP) → 3-Oxohexadecanoyl-[acyl-carrier protein] + acyl carrier protein + CO2  (cytosol)
   Genes: ((HMPREF1319_RS04265 or HMPREF1319_RS11305 or HMPREF1319_RS04275 or HMPREF1319_RS05160) and (HMPREF1319_RS08390 or HMPREF1319_RS00510)) or HMPREF1319_RS01050

30. 3-oxoacyl-[acyl-carrier-protein] reductase (n-C16:0), EC 1.1.1.100
   3-Oxohexadecanoyl-[acyl-carrier protein] + H+ + NADPH ⇌ R-3-hydroxypalmitoyl-[acyl-carrier protein] + NADP+  (cytosol)
   Genes: HMPREF1319_RS01820 or HMPREF1319_RS10800 or HMPREF1319_RS05150 or HMPREF1319_RS00645

31. 3-oxoacyl-[acyl-carrier-protein] synthase (n-C18:0), EC 2.3.1.41
   H+ + Malonyl-[acyl-carrier protein] + Palmitoyl-ACP (n-C16:0ACP) → 3-Oxooctadecanoyl-[acyl-carrier protein] + acyl carrier protein + CO2  (cytosol)
   Genes: (HMPREF1319_RS00510 or HMPREF1319_RS08390) and (HMPREF1319_RS04265 or HMPREF1319_RS11305 or HMPREF1319_RS04275 or HMPREF1319_RS05160)

32. 3-oxoacyl-[acyl-carrier-protein] reductase (n-C18:0), EC 1.1.1.100
   3-Oxooctadecanoyl-[acyl-carrier protein] + H+ + NADPH ⇌ (R)-3-Hydroxyoctadecanoyl-[acyl-carrier protein] + NADP+  (cytosol)
   Genes: HMPREF1319_RS00645 or HMPREF1319_RS01820 or HMPREF1319_RS05150 or HMPREF1319_RS10800

33. 2-methylpropionyl-ACPmalonyl-[acyl-carrier-protein] C-acyltransferase (decarboxylating), EC 2.3.1.41
   2-methylpropionyl-ACP,isobutyryl-ACP + H+ + Malonyl-[acyl-carrier protein] → 4-methyl-3-oxo-pentanoyl-ACP + acyl carrier protein + CO2  (cytosol)
   Genes: (HMPREF1319_RS00510 or HMPREF1319_RS08390) and (HMPREF1319_RS05160 or HMPREF1319_RS04275 or HMPREF1319_RS11305 or HMPREF1319_RS04265)

34. 4-methyl-3-oxo-pentanoyl-ACPNADP+ oxidoreductase, EC 1.1.1.100
   4-methyl-3-oxo-pentanoyl-ACP + H+ + NADPH ⇌ 4-methyl-3-hydroxy-pentanoyl-ACP + NADP+  (cytosol)
   Genes: HMPREF1319_RS01820 or HMPREF1319_RS10800 or HMPREF1319_RS05150 or HMPREF1319_RS00645

35. 3-methylbutanoyl-ACPmalonyl-[acyl-carrier-protein] C-acyltransferase (decarboxylating), EC 2.3.1.41
   3-methylbutanoyl-ACP,isovaleryl-ACP + H+ + Malonyl-[acyl-carrier protein] → 5-methyl-3-oxo-hexanoyl-ACP + acyl carrier protein + CO2  (cytosol)
   Genes: (HMPREF1319_RS11305 or HMPREF1319_RS04265 or HMPREF1319_RS05160 or HMPREF1319_RS04275) and (HMPREF1319_RS08390 or HMPREF1319_RS00510)

36. 5-methyl-3-oxo-hexanoyl-ACPNADP+ oxidoreductase, EC 1.1.1.100
   5-methyl-3-oxo-hexanoyl-ACP + H+ + NADPH ⇌ 5-methyl-3-hydroxy-hexanoyl-ACP + NADP+  (cytosol)
   Genes: HMPREF1319_RS00645 or HMPREF1319_RS01820 or HMPREF1319_RS05150 or HMPREF1319_RS10800

37. 5-methyl-3-hydroxy-hexanoyl-ACP hydro-lyase, EC 4.2.1.59
   5-methyl-3-hydroxy-hexanoyl-ACP → 5-methyl-trans-hex-2-enoyl-ACP + H2O  (cytosol)

38. 5-methyl-trans-hex-2-enoyl-ACPNAD+ oxidoreductase (A-specific), EC 1.3.1.9
   5-methyl-trans-hex-2-enoyl-ACP + H+ + NADH → 5-methyl-hexanoyl-ACP + NAD+  (cytosol)
   Genes: HMPREF1319_RS10755

39. 5-methyl-hexanoyl-ACPmalonyl-[acyl-carrier-protein] C-acyltransferase (decarboxylating), EC 2.3.1.41
   5-methyl-hexanoyl-ACP + H+ + Malonyl-[acyl-carrier protein] → 7-methyl-3-oxo-octanoyl-ACP + acyl carrier protein + CO2  (cytosol)
   Genes: (HMPREF1319_RS04265 or HMPREF1319_RS11305 or HMPREF1319_RS04275 or HMPREF1319_RS05160) and (HMPREF1319_RS08390 or HMPREF1319_RS00510)

40. 7-methyl-3-oxo-octanoyl-ACPNADP+ oxidoreductase, EC 1.1.1.100
   7-methyl-3-oxo-octanoyl-ACP + H+ + NADPH ⇌ 7-methyl-3-hydroxy-octanoyl-ACP + NADP+  (cytosol)
   Genes: HMPREF1319_RS05150 or HMPREF1319_RS10800 or HMPREF1319_RS01820 or HMPREF1319_RS00645

41. 7-methyl-3-hydroxy-octanoyl-ACP hydro-lyase, EC 4.2.1.59
   7-methyl-3-hydroxy-octanoyl-ACP → 7-methyl-trans-oct-2-enoyl-ACP + H2O  (cytosol)

42. 7-methyl-trans-oct-2-enoyl-ACPNAD+ oxidoreductase (A-specific), EC 1.3.1.9
   7-methyl-trans-oct-2-enoyl-ACP + H+ + NADH → 7-methyl-octanoyl-ACP + NAD+  (cytosol)
   Genes: HMPREF1319_RS10755

43. 7-methyl-octanoyl-ACPmalonyl-[acyl-carrier-protein] C-acyltransferase (decarboxylating), EC 2.3.1.41
   7-methyl-octanoyl-ACP + H+ + Malonyl-[acyl-carrier protein] → 9-methyl-3-oxo-decanoyl-ACP + acyl carrier protein + CO2  (cytosol)
   Genes: (HMPREF1319_RS04265 or HMPREF1319_RS11305 or HMPREF1319_RS04275 or HMPREF1319_RS05160) and (HMPREF1319_RS08390 or HMPREF1319_RS00510)

44. 9-methyl-3-oxo-decanoyl-ACPNADP+ oxidoreductase, EC 1.1.1.100
   9-methyl-3-oxo-decanoyl-ACP + H+ + NADPH ⇌ 9-methyl-3-hydroxy-decanoyl-ACP + NADP+  (cytosol)
   Genes: HMPREF1319_RS10800 or HMPREF1319_RS05150 or HMPREF1319_RS01820 or HMPREF1319_RS00645

45. 9-methyl-3-hydroxy-decanoyl-ACP hydro-lyase, EC 4.2.1.59
   9-methyl-3-hydroxy-decanoyl-ACP → 9-methyl-trans-dec-2-enoyl-ACP + H2O  (cytosol)

46. 9-methyl-trans-dec-2-enoyl-ACPNAD+ oxidoreductase (A-specific), EC 1.3.1.9
   9-methyl-trans-dec-2-enoyl-ACP + H+ + NADH → 9-methyl-decanoyl-ACP + NAD+  (cytosol)
   Genes: HMPREF1319_RS10755

47. 9-methyl-decanoyl-ACPmalonyl-[acyl-carrier-protein] C-acyltransferase (decarboxylating), EC 2.3.1.41
   9-methyl-decanoyl-ACP + H+ + Malonyl-[acyl-carrier protein] → 11-methyl-3-oxo-dodecanoyl-ACP + acyl carrier protein + CO2  (cytosol)
   Genes: (HMPREF1319_RS00510 or HMPREF1319_RS08390) and (HMPREF1319_RS11305 or HMPREF1319_RS04265 or HMPREF1319_RS05160 or HMPREF1319_RS04275)

48. 11-methyl-3-oxo-dodecanoyl-ACPNADP+ oxidoreductase, EC 1.1.1.100
   11-methyl-3-oxo-dodecanoyl-ACP + H+ + NADPH ⇌ 11-methyl-3-hydroxy-dodecanoyl-ACP + NADP+  (cytosol)
   Genes: HMPREF1319_RS00645 or HMPREF1319_RS01820 or HMPREF1319_RS10800 or HMPREF1319_RS05150

49. 11-methyl-3-hydroxy-dodecanoyl-ACP hydro-lyase, EC 4.2.1.59
   11-methyl-3-hydroxy-dodecanoyl-ACP → 11-methyl-trans-dodec-2-enoyl-ACP + H2O  (cytosol)

50. 11-methyl-trans-dodec-2-enoyl-ACPNAD+ oxidoreductase (A-specific), EC 1.3.1.9
   11-methyl-trans-dodec-2-enoyl-ACP + H+ + NADH → 11-methyl-dodecanoyl-ACP + NAD+  (cytosol)
   Genes: HMPREF1319_RS10755

51. 4-methyl-3-oxo-hexanoyl-ACPmalonyl-[acyl-carrier-protein] C-acyltransferase (decarboxylating), EC 2.3.1.41
   2-methylbutanoyl-ACP,2-methylbutyryl-ACP + H+ + Malonyl-[acyl-carrier protein] → 4-methyl-3-oxo-hexanoyl-ACP + acyl carrier protein + CO2  (cytosol)
   Genes: (HMPREF1319_RS08390 or HMPREF1319_RS00510) and (HMPREF1319_RS04265 or HMPREF1319_RS11305 or HMPREF1319_RS04275 or HMPREF1319_RS05160)

52. 4-methyl-3-oxo-hexanoyl-ACPNADP+ oxidoreductase, EC 1.1.1.100
   4-methyl-3-oxo-hexanoyl-ACP + H+ + NADPH ⇌ 4-methyl-3-hydroxy-hexanoyl-ACP + NADP+  (cytosol)
   Genes: HMPREF1319_RS00645 or HMPREF1319_RS01820 or HMPREF1319_RS10800 or HMPREF1319_RS05150

53. 4-methyl-3-hydroxy-hexanoyl-ACP hydro-lyase, EC 4.2.1.59
   4-methyl-3-hydroxy-hexanoyl-ACP → 4-methyl-trans-hex-2-enoyl-ACP + H2O  (cytosol)

54. 4-methyl-trans-hex-2-enoyl-ACPNAD+ oxidoreductase (A-specific), EC 1.3.1.9
   4-methyl-trans-hex-2-enoyl-ACP + H+ + NADH → 4-methyl-hexanoyl-ACP + NAD+  (cytosol)
   Genes: HMPREF1319_RS10755

55. 4-methyl-hexanoyl-ACPmalonyl-[acyl-carrier-protein] C-acyltransferase (decarboxylating), EC 2.3.1.41
   4-methyl-hexanoyl-ACP + H+ + Malonyl-[acyl-carrier protein] → 6-methyl-3-oxo-octanoyl-ACP + acyl carrier protein + CO2  (cytosol)
   Genes: (HMPREF1319_RS05160 or HMPREF1319_RS04275 or HMPREF1319_RS11305 or HMPREF1319_RS04265) and (HMPREF1319_RS08390 or HMPREF1319_RS00510)

56. 6-methyl-3-oxo-octanoyl-ACPNADP+ oxidoreductase, EC 1.1.1.100
   6-methyl-3-oxo-octanoyl-ACP + H+ + NADPH ⇌ 6-methyl-3-hydroxy-octanoyl-ACP + NADP+  (cytosol)
   Genes: HMPREF1319_RS01820 or HMPREF1319_RS10800 or HMPREF1319_RS05150 or HMPREF1319_RS00645

57. 6-methyl-3-hydroxy-octanoyl-ACP hydro-lyase, EC 4.2.1.59
   6-methyl-3-hydroxy-octanoyl-ACP → 6-methyl-trans-oct-2-enoyl-ACP + H2O  (cytosol)

58. 6-methyl-trans-oct-2-enoyl-ACPNAD+ oxidoreductase (A-specific), EC 1.3.1.9
   6-methyl-trans-oct-2-enoyl-ACP + H+ + NADH → 6-methyl-octanoyl-ACP + NAD+  (cytosol)
   Genes: HMPREF1319_RS10755

59. 6-methyl-octanoyl-ACPmalonyl-[acyl-carrier-protein] C-acyltransferase (decarboxylating), EC 2.3.1.41
   6-methyl-octanoyl-ACP + H+ + Malonyl-[acyl-carrier protein] → 8-methyl-3-oxo-decanoyl-ACP + acyl carrier protein + CO2  (cytosol)
   Genes: (HMPREF1319_RS04265 or HMPREF1319_RS11305 or HMPREF1319_RS04275 or HMPREF1319_RS05160) and (HMPREF1319_RS00510 or HMPREF1319_RS08390)

60. 8-methyl-3-oxo-decanoyl-ACPNADP+ oxidoreductase, EC 1.1.1.100
   8-methyl-3-oxo-decanoyl-ACP + H+ + NADPH ⇌ 8-methyl-3-hydroxy-decanoyl-ACP + NADP+  (cytosol)
   Genes: HMPREF1319_RS01820 or HMPREF1319_RS10800 or HMPREF1319_RS05150 or HMPREF1319_RS00645

61. 8-methyl-3-hydroxy-decanoyl-ACP hydro-lyase, EC 4.2.1.59
   8-methyl-3-hydroxy-decanoyl-ACP → 8-methyl-trans-dec-2-enoyl-ACP + H2O  (cytosol)

62. 8-methyl-trans-dec-2-enoyl-ACPNAD+ oxidoreductase (A-specific), EC 1.3.1.9
   8-methyl-trans-dec-2-enoyl-ACP + H+ + NADH → 8-methyl-decanoyl-ACP + NAD+  (cytosol)
   Genes: HMPREF1319_RS10755

63. 8-methyl-decanoyl-ACPmalonyl-[acyl-carrier-protein] C-acyltransferase (decarboxylating), EC 2.3.1.41
   8-methyl-decanoyl-ACP + H+ + Malonyl-[acyl-carrier protein] → 10-methyl-3-oxo-dodecanoyl-ACP + acyl carrier protein + CO2  (cytosol)
   Genes: (HMPREF1319_RS08390 or HMPREF1319_RS00510) and (HMPREF1319_RS04275 or HMPREF1319_RS05160 or HMPREF1319_RS04265 or HMPREF1319_RS11305)

64. 10-methyl-3-oxo-dodecanoyl-ACPNADP+ oxidoreductase, EC 1.1.1.100
   10-methyl-3-oxo-dodecanoyl-ACP + H+ + NADPH ⇌ 10-methyl-3-hydroxy-dodecanoyl-ACP + NADP+  (cytosol)
   Genes: HMPREF1319_RS00645 or HMPREF1319_RS10800 or HMPREF1319_RS05150 or HMPREF1319_RS01820

65. 10-methyl-3-hydroxy-dodecanoyl-ACP hydro-lyase, EC 4.2.1.59
   10-methyl-3-hydroxy-dodecanoyl-ACP → 10-methyl-trans-dodec-2-enoyl-ACP + H2O  (cytosol)

66. 10-methyl-trans-dodec-2-enoyl-ACPNAD+ oxidoreductase (A-specific), EC 1.3.1.9
   10-methyl-trans-dodec-2-enoyl-ACP + H+ + NADH → 10-methyl-dodecanoyl-ACP + NAD+  (cytosol)
   Genes: HMPREF1319_RS10755

67. 4-methyl-pentanoyl-ACPmalonyl-[acyl-carrier-protein] C-acyltransferase (decarboxylating), EC 2.3.1.41
   4-methyl-pentanoyl-ACP + H+ + Malonyl-[acyl-carrier protein] → 6-methyl-3-oxo-heptanoyl-ACP + acyl carrier protein + CO2  (cytosol)
   Genes: (HMPREF1319_RS08390 or HMPREF1319_RS00510) and (HMPREF1319_RS04265 or HMPREF1319_RS11305 or HMPREF1319_RS04275 or HMPREF1319_RS05160)

68. 6-methyl-3-oxo-heptanoyl-ACPNADP+ oxidoreductase, EC 1.1.1.100
   6-methyl-3-oxo-heptanoyl-ACP + H+ + NADPH ⇌ 6-methyl-3-hydroxy-heptanoyl-ACP + NADP+  (cytosol)
   Genes: HMPREF1319_RS00645 or HMPREF1319_RS01820 or HMPREF1319_RS10800 or HMPREF1319_RS05150

69. 3-oxoacyl-[acyl-carrier-protein] synthase (n-C6:0), EC 2.3.1.41
   Butyryl-ACP (n-C4:0ACP) + H+ + Malonyl-[acyl-carrier protein] → 3-Oxohexanoyl-[acyl-carrier protein] + acyl carrier protein + CO2  (cytosol)
   Genes: ((HMPREF1319_RS11305 or HMPREF1319_RS04265 or HMPREF1319_RS05160 or HMPREF1319_RS04275) and (HMPREF1319_RS00510 or HMPREF1319_RS08390)) or HMPREF1319_RS01050

70. 3-oxoacyl-[acyl-carrier-protein] reductase (n-C6:0), EC 1.1.1.100
   3-Oxohexanoyl-[acyl-carrier protein] + H+ + NADPH ⇌ (R)-3-Hydroxyhexanoyl-[acyl-carrier protein] + NADP+  (cytosol)
   Genes: HMPREF1319_RS00645 or HMPREF1319_RS01820 or HMPREF1319_RS10800 or HMPREF1319_RS05150

71. 6-methyl-heptanoyl-ACPmalonyl-[acyl-carrier-protein] C-acyltransferase (decarboxylating), EC 2.3.1.41
   6-methyl-heptanoyl-ACP + H+ + Malonyl-[acyl-carrier protein] → 8-methyl-3-oxo-nonanoyl-ACP + acyl carrier protein + CO2  (cytosol)
   Genes: (HMPREF1319_RS05160 or HMPREF1319_RS04275 or HMPREF1319_RS11305 or HMPREF1319_RS04265) and (HMPREF1319_RS08390 or HMPREF1319_RS00510)

72. 8-methyl-3-oxo-nonanoyl-ACPNADP+ oxidoreductase, EC 1.1.1.100
   8-methyl-3-oxo-nonanoyl-ACP + H+ + NADPH ⇌ 8-methyl-3-hydroxy-nonanoyl-ACP + NADP+  (cytosol)
   Genes: HMPREF1319_RS01820 or HMPREF1319_RS10800 or HMPREF1319_RS05150 or HMPREF1319_RS00645

73. 3-oxoacyl-[acyl-carrier-protein] synthase (n-C8:0), EC 2.3.1.41
   H+ + Hexanoyl-ACP (n-C6:0ACP) + Malonyl-[acyl-carrier protein] → 3-Oxooctanoyl-[acyl-carrier protein] + acyl carrier protein + CO2  (cytosol)
   Genes: ((HMPREF1319_RS08390 or HMPREF1319_RS00510) and (HMPREF1319_RS04265 or HMPREF1319_RS11305 or HMPREF1319_RS04275 or HMPREF1319_RS05160)) or HMPREF1319_RS01050

74. 3-oxoacyl-[acyl-carrier-protein] reductase (n-C8:0), EC 1.1.1.100
   3-Oxooctanoyl-[acyl-carrier protein] + H+ + NADPH ⇌ (R)-3-Hydroxyoctanoyl-[acyl-carrier protein] + NADP+  (cytosol)
   Genes: HMPREF1319_RS00645 or HMPREF1319_RS10800 or HMPREF1319_RS05150 or HMPREF1319_RS01820

75. 8-methyl-nonanoyl-ACPmalonyl-[acyl-carrier-protein] C-acyltransferase (decarboxylating), EC 2.3.1.41
   8-methyl-nonanoyl-ACP + H+ + Malonyl-[acyl-carrier protein] → 10-methyl-3-oxo-undecanoyl-ACP + acyl carrier protein + CO2  (cytosol)
   Genes: (HMPREF1319_RS08390 or HMPREF1319_RS00510) and (HMPREF1319_RS04265 or HMPREF1319_RS11305 or HMPREF1319_RS04275 or HMPREF1319_RS05160)

76. 10-methyl-3-oxo-undecanoyl-ACPNADP+ oxidoreductase, EC 1.1.1.100
   10-methyl-3-oxo-undecanoyl-ACP + H+ + NADPH ⇌ 10-methyl-3-hydroxy-undecanoyl-ACP + NADP+  (cytosol)
   Genes: HMPREF1319_RS00645 or HMPREF1319_RS05150 or HMPREF1319_RS10800 or HMPREF1319_RS01820

77. beta-ketoacyl-ACP synthase, EC 2.3.1.41
   Acetyl-ACP + H+ + Malonyl-[acyl-carrier protein] → acyl carrier protein + Acetoacetyl-ACP + CO2  (cytosol)
   Genes: ((HMPREF1319_RS04265 or HMPREF1319_RS11305 or HMPREF1319_RS04275 or HMPREF1319_RS05160) and (HMPREF1319_RS00510 or HMPREF1319_RS08390)) or HMPREF1319_RS01050

78. 3-oxoacyl-[acyl-carrier-protein] reductase (n-C4:0), EC 1.1.1.100
   Acetoacetyl-ACP + H+ + NADPH ⇌ (3R)-3-Hydroxyacyl-[acyl-carrier protein] + NADP+  (cytosol)
   Genes: HMPREF1319_RS01820 or HMPREF1319_RS10800 or HMPREF1319_RS05150 or HMPREF1319_RS00645

79. 10-methyl-trans-undec-2-enoyl-ACPNAD+ oxidoreductase (A-specific), EC 1.3.1.9
   10-methyl-trans-undec-2-enoyl-ACP + H+ + NADH → 10-methyl-undecanoyl-ACP + NAD+  (cytosol)
   Genes: HMPREF1319_RS10755

80. enoyl-[acyl-carrier-protein] reductase (NADH) (n-C12:0), EC 1.3.1.9
   H+ + NADH + trans-Dodec-2-enoyl-[acyl-carrier protein] → Dodecanoyl-ACP (n-C12:0ACP) + NAD+  (cytosol)
   Genes: HMPREF1319_RS10755

81. 12-methyl-trans-tridec-2-enoyl-ACPNAD+ oxidoreductase (A-specific), EC 1.3.1.9
   12-methyl-trans-tridec-2-enoyl-ACP + H+ + NADH → 12-methyl-tridecanoyl-ACP + NAD+  (cytosol)
   Genes: HMPREF1319_RS10755

82. enoyl-[acyl-carrier-protein] reductase (NADH) (n-C14:0), EC 1.3.1.9
   H+ + NADH + trans-Tetradec-2-enoyl-[acyl-carrier protein] → Myristoyl-ACP (n-C14:0ACP) + NAD+  (cytosol)
   Genes: HMPREF1319_RS10755

83. 14-methyl-trans-pentadec-2-enoyl-ACPNAD+ oxidoreductase (A-specific), EC 1.3.1.9
   14-methyl-trans-pentadec-2-enoyl-ACP + H+ + NADH → 14-methyl-pentadecanoyl-ACP + NAD+  (cytosol)
   Genes: HMPREF1319_RS10755

84. enoyl-[acyl-carrier-protein] reductase (NADH) (n-C16:0), EC 1.3.1.9
   H+ + NADH + trans-Hexadec-2-enoyl-[acyl-carrier protein] → NAD+ + Palmitoyl-ACP (n-C16:0ACP)  (cytosol)
   Genes: HMPREF1319_RS10755

85. enoyl-[acyl-carrier-protein] reductase (NADH) (n-C18:0), EC 1.3.1.9
   H+ + NADH + trans-octadec-2-enoyl-[acyl-carrier protein] → NAD+ + Octadecanoyl-ACP (n-C18:0ACP)  (cytosol)
   Genes: HMPREF1319_RS10755

86. enoyl-[acyl-carrier-protein] reductase (NADH) (n-C4:0), EC 1.3.1.9
   But-2-enoyl-[acyl-carrier protein] + H+ + NADH → Butyryl-ACP (n-C4:0ACP) + NAD+  (cytosol)
   Genes: HMPREF1319_RS10755

87. 4-methyl-trans-pent-2-enoyl-ACPNAD+ oxidoreductase (A-specific), EC 1.3.1.9
   4-methyl-trans-pent-2-enoyl-ACP + H+ + NADH → 4-methyl-pentanoyl-ACP + NAD+  (cytosol)
   Genes: HMPREF1319_RS10755

88. enoyl-[acyl-carrier-protein] reductase (NADH) (n-C6:0), EC 1.3.1.9
   H+ + NADH + trans-Hex-2-enoyl-[acyl-carrier protein] → Hexanoyl-ACP (n-C6:0ACP) + NAD+  (cytosol)
   Genes: HMPREF1319_RS10755

89. 6-methyl-trans-hept-2-enoyl-ACPNAD+ oxidoreductase (A-specific), EC 1.3.1.9
   6-methyl-trans-hept-2-enoyl-ACP + H+ + NADH → 6-methyl-heptanoyl-ACP + NAD+  (cytosol)
   Genes: HMPREF1319_RS10755

90. enoyl-[acyl-carrier-protein] reductase (NADH) (n-C8:0), EC 1.3.1.9
   H+ + NADH + trans-Oct-2-enoyl-[acyl-carrier protein] → NAD+ + Octanoyl-ACP (n-C8:0ACP)  (cytosol)
   Genes: HMPREF1319_RS10755

91. 8-methyl-trans-non-2-enoyl-ACPNAD+ oxidoreductase (A-specific), EC 1.3.1.9
   8-methyl-trans-non-2-enoyl-ACP + H+ + NADH → 8-methyl-nonanoyl-ACP + NAD+  (cytosol)
   Genes: HMPREF1319_RS10755

92. 3-hydroxyacyl-CoA dehydratase (3-hydroxybutanoyl-CoA), EC 4.2.1.17
   (S)-3-hydroxybutanoyl-CoA(4-) ⇌ crotonoyl-CoA(4-) + H2O  (cytosol)
   Genes: WP_002672737.1

93. 3-hydroxyacyl-CoA dehydratase (3-hydroxyisobutyryl-CoA), EC 4.2.1.17
   2-Methylprop-2-enoyl-CoA + H2O → (S)-3-Hydroxyisobutyryl-CoA  (cytosol)
   Genes: WP_002672737.1

94. 3-hydroxyacyl-CoA dehydratase (3-hydroxyoctanoyl-CoA), EC 4.2.1.17
   (S)-3-Hydroxyoctanoyl-CoA ⇌ H2O + trans-Oct-2-enoyl-CoA  (cytosol)
   Genes: WP_002672737.1

95. acyl-CoA dehydrogenase (octanoyl-CoA), reversed, EC 1.3.8.7, 1.3.8.8
   H+ + NADH + trans-Oct-2-enoyl-CoA → NAD+ + Octanoyl-CoA (n-C8:0CoA)  (cytosol)
   Genes: HMPREF1319_RS02545

96. 3-hydroxyacyl-CoA dehydratase (3-hydroxydecanoyl-CoA), EC 4.2.1.17
   (S)-3-Hydroxydecanoyl-CoA ⇌ trans-Dec-2-enoyl-CoA + H2O  (cytosol)
   Genes: WP_002672737.1

97. acyl-CoA dehydrogenase (decanoyl-CoA), reversed, EC 1.3.8.7, 1.3.8.8
   trans-Dec-2-enoyl-CoA + H+ + NADH → Decanoyl-CoA (n-C10:0CoA) + NAD+  (cytosol)
   Genes: HMPREF1319_RS02545

98. 3-hydroxyacyl-CoA dehydratase (3-hydroxydodecanoyl-CoA), EC 4.2.1.17
   (S)-3-Hydroxydodecanoyl-CoA ⇌ trans-Dodec-2-enoyl-CoA + H2O  (cytosol)
   Genes: WP_002672737.1

99. acyl-CoA dehydrogenase (dodecanoyl-CoA), reversed, EC 1.3.8.7, 1.3.8.8
   trans-Dodec-2-enoyl-CoA + H+ + NADH → Dodecanoyl-CoA (n-C12:0CoA) + NAD+  (cytosol)
   Genes: HMPREF1319_RS02545

100. 3-hydroxyacyl-CoA dehydratase (3-hydroxytetradecanoyl-CoA), EC 4.2.1.17
   (S)-3-Hydroxytetradecanoyl-CoA ⇌ H2O + trans-Tetradec-2-enoyl-CoA  (cytosol)
   Genes: WP_002672737.1

101. acyl-CoA dehydrogenase (tetradecanoyl-CoA), reversed, EC 1.3.8.7, 1.3.8.8
   H+ + NADH + trans-Tetradec-2-enoyl-CoA → NAD+ + Tetradecanoyl-CoA (n-C14:0CoA)  (cytosol)
   Genes: HMPREF1319_RS02545

102. 3-hydroxyacyl-CoA dehydratase (3-hydroxyhexadecanoyl-CoA), EC 4.2.1.17
   (S)-3-Hydroxyhexadecanoyl-CoA ⇌ H2O + trans-Hexadec-2-enoyl-CoA  (cytosol)
   Genes: WP_002672737.1

103. acyl-CoA dehydrogenase (hexadecanoyl-CoA), irreversible, EC 1.3.8.7, 1.3.8.8
   H+ + trans-Hexadec-2-enoyl-CoA + NADH → NAD+ + Palmitoyl-CoA (n-C16:0CoA)  (cytosol)
   Genes: HMPREF1319_RS02545

104. 2-Methylprop-2-enoyl-CoA (2-Methylbut-2-enoyl-CoA), EC 4.2.1.17
   2-methylcrotonoyl-CoA(4-) + H2O ⇌ (2S,3S)-3-hydroxy-2-methylbutanoyl-CoA(4-)  (cytosol)
   Genes: WP_002672737.1

105. Fatty-Acid- Coenzyme A Ligase (Tetradecanoate), EC 6.2.1.3
   ATP + CoA + tetradecanoate (n-C14:0) → AMP + Diphosphate + Tetradecanoyl-CoA (n-C14:0CoA)  (cytosol)
   Genes: WP_002671159.1 or HMPREF1319_RS09685 or HMPREF1319_RS03260 or HMPREF1319_RS04540

106. C160 Fatty Acid Activation, EC 6.2.1.3
   ATP + CoA + Hexadecanoate (n-C16:0) → AMP + Palmitoyl-CoA (n-C16:0CoA) + Diphosphate  (cytosol)
   Genes: WP_002671159.1 or HMPREF1319_RS09685 or HMPREF1319_RS04540 or HMPREF1319_RS03260

107. Fatty-Acid- Coenzyme A Ligase (Hexadecenoate)
   ATP + CoA + Hexadecenoate (n-C16:1) ⇌ AMP + Hexadecenoyl-CoA (n-C16:1CoA) + Diphosphate  (cytosol)
   Genes: WP_002671159.1 or HMPREF1319_RS04540 or HMPREF1319_RS03260 or HMPREF1319_RS09685

108. C180 Fatty Acid Activation, EC 6.2.1.3
   ATP + CoA + octadecanoate (n-C18:0) → AMP + Diphosphate + Stearoyl-CoA (n-C18:0CoA)  (cytosol)
   Genes: HMPREF1319_RS04540 or HMPREF1319_RS03260 or HMPREF1319_RS09685 or WP_002671159.1

109. C181 Fatty Acid Activation, EC 6.2.1.3
   ATP + CoA + octadecenoate (n-C18:1) → AMP + Octadecenoyl-CoA (n-C18:1CoA) + Diphosphate  (cytosol)
   Genes: WP_002671159.1 or HMPREF1319_RS09685 or HMPREF1319_RS03260 or HMPREF1319_RS04540

110. fatty-acid--CoA ligase (ANTEISO15), EC 6.2.1.3
   ATP + CoA + Fatty acid (Anteiso-C15:0) ⇌ fa4coa,Anteiso-C15:0 CoA Anteisopentadecanoyl-CoA + AMP + Diphosphate  (cytosol)
   Genes: WP_002671159.1 or HMPREF1319_RS09685 or HMPREF1319_RS03260 or HMPREF1319_RS04540

111. fatty-acid--CoA ligase (ANTEISO17), EC 6.2.1.3
   ATP + CoA + Fatty acid (Anteiso-C17:0) ⇌ fa12coa,Anteiso-C17:0 CoA Anteisoheptadecanoyl-CoA + AMP + Diphosphate  (cytosol)
   Genes: HMPREF1319_RS09685 or HMPREF1319_RS04540 or HMPREF1319_RS03260 or WP_002671159.1

112. fatty-acid--CoA ligase (ISO14), EC 6.2.1.3
   ATP + CoA + Fatty acid (Iso-C14:0) ⇌ AMP + fa1coa,Iso-C14:0 CoA Isotetradecanoyl-CoA + Diphosphate  (cytosol)
   Genes: HMPREF1319_RS03260 or HMPREF1319_RS04540 or HMPREF1319_RS09685 or WP_002671159.1

113. fatty-acid--CoA ligase (ISO15), EC 6.2.1.3
   ATP + CoA + Fatty acid (Iso-C15:0) ⇌ AMP + fa3coa,Iso-C15:0 CoA Isopentadecanoyl-CoA + Diphosphate  (cytosol)
   Genes: HMPREF1319_RS04540 or HMPREF1319_RS03260 or HMPREF1319_RS09685 or WP_002671159.1

114. fatty-acid--CoA ligase (ISO16), EC 6.2.1.3
   ATP + CoA + Fatty acid (iso-C16:0) ⇌ AMP + fa6coa,Iso-C16:0 CoA Isohexadecanoyl-CoA + Diphosphate  (cytosol)
   Genes: WP_002671159.1 or HMPREF1319_RS09685 or HMPREF1319_RS03260 or HMPREF1319_RS04540

115. fatty-acid--CoA ligase (ISO17), EC 6.2.1.3
   ATP + CoA + Fatty acid (Iso-C17:0) ⇌ AMP + fa11coa, Iso-C17:0 CoA Isoheptadecanoyl-CoA + Diphosphate  (cytosol)
   Genes: WP_002671159.1 or HMPREF1319_RS09685 or HMPREF1319_RS03260 or HMPREF1319_RS04540

116. Palmitoyl Coenzyme A Hydrolase
   arachidyl coenzyme A + H2O ⇌ arachidate + CoA + H+  (cytosol)
   Genes: WP_002672942.1

Subsystem: Fatty acid synthesis